L-arginine biosynthesis in Candidatus Carsonella ruddii HC isolate Thao2000

Class: Amino-acid biosynthesis. Proteins placed by automatic annotation (unreviewed entries).

Sub-pathway: L-arginine from L-ornithine and carbamoyl phosphate
Step 2 of 3: argininosuccinate synthase (EC 6.3.4.5). Genes: argG (A353_0136, J3TEA2)
  L-citrulline + L-aspartate + ATP = 2-(N(omega)-L-arginino)succinate + AMP + diphosphate + H(+) [RHEA:10932]
